EMBL GEMs Methylomonas denitrificans FJG1: Glycine and Serine Metabolism
Organism: Methylomonas denitrificans FJG1
9 reactions and 11 genes.
The model file names no subsystems; reactions are grouped by the subsystem or pathway that their identifiers have in BiGG, VMH, KEGG or MetaCyc, so a group may be only a fragment of its pathway.

reaction | equation | compartment | EC | gene rule | PMID
DSERDHr: D-serine dehydrogenase | NADP+ + D-Serine ⇌ 2-Aminomalonate semialdehyde + H+ + NADPH | cytosol | - | WP_036272955.1 | -
LSERDHr: L-serine dehydrogenase | NADP+ + L-Serine ⇌ 2-Aminomalonate semialdehyde + H+ + NADPH | cytosol | 1.1.1.276 | WP_036272955.1 | -
GLYCK2: Glycerate kinase | ATP + (R)-Glycerate → D-Glycerate 2-phosphate + ADP + H+ | cytosol | 2.7.1.31 | WP_062329325.1 | -
PGCD: Phosphoglycerate dehydrogenase | 3-Phospho-D-glycerate + NAD+ → 3-Phosphohydroxypyruvate + H+ + NADH | cytosol | 1.1.1.95 | WP_036275661.1 | -
PSERT: Phosphoserine transaminase | 3-Phosphohydroxypyruvate + L-Glutamate → 2-Oxoglutarate + O-Phospho-L-serine | cytosol | 2.6.1.52 | WP_036275465.1 | -
PSP_L: Phosphoserine phosphatase (L-serine) | H2O + O-Phospho-L-serine → Phosphate + L-Serine | cytosol | 3.1.3.3 | WP_036274677.1 or WP_036275076.1 or WP_052142291.1 | -
GHMT2r: Glycine hydroxymethyltransferase, reversible | L-Serine + 5,6,7,8-Tetrahydrofolate ⇌ Glycine + H2O + 5,10-Methylenetetrahydrofolate | cytosol | 2.1.2.1 | WP_062329323.1 | -
SERD_L: L-serine deaminase | L-Serine → Ammonium + Pyruvate | cytosol | 4.3.1.19 | WP_036272113.1 or WP_036274262.1 | -
THRD: L-threonine dehydrogenase | NAD+ + L-Threonine → L-2-Amino-3-oxobutanoate + H+ + NADH | cytosol | 1.1.1.103 | WP_036277335.1 | -

Genes: WP_036272955.1, WP_062329323.1, WP_062329325.1, WP_036275661.1, WP_036275465.1, WP_036274677.1, WP_036275076.1, WP_052142291.1, WP_036272113.1, WP_036274262.1, WP_036277335.1